A KEGG organism pathway
Organism: Anomalospiza imberbis (cuckoo-finch) (Eukaryotes > Animals > Birds > Passeriformes)
The steps and any description are KEGG's general ones. This genome's genes are matched to them by orthology.
Only part of this genome's gene assignments is listed here.

[Reaction sequence 1 (genes listed for only part of it)]
1) L-Glutamate => 4-Aminobutanoate. L-Glutamate <=> 4-Aminobutanoate + CO2 (R00261, EC 4.1.1.15). Catalysed by glutamate decarboxylase: GAD2 (137461989), GAD1 (137477123).
2) 4-Aminobutanoate <=> Succinate semialdehyde. Reaction R01648 or R10178.
3) Succinate semialdehyde => Succinate. Succinate semialdehyde + NAD+ + H2O <=> Succinate + NADH + H+ (R00713, EC 1.2.1.24). Catalysed by succinate-semialdehyde dehydrogenase: ALDH5A1 (137480084).

[Further reactions]
  L-Glutamate <=> Ammonia + 2-Oxoglutarate. L-Glutamate + NAD+ + H2O <=> 2-Oxoglutarate + Ammonia + NADH + H+ (R00243, EC 1.4.1.3). Catalysed by glutamate dehydrogenase (NAD(P)+): GLUD1 (137477886).
  L-Glutamate <=> Ammonia + 2-Oxoglutarate. L-Glutamate + NADP+ + H2O <=> 2-Oxoglutarate + Ammonia + NADPH + H+ (R00248, EC 1.4.1.3). Catalysed by glutamate dehydrogenase (NAD(P)+): GLUD1.
  L-Glutamate => L-Glutamine. ATP + L-Glutamate + Ammonia <=> ADP + Orthophosphate + L-Glutamine (R00253, EC 6.3.1.2). Catalysed by glutamine synthetase: GLUL (137479101), 137486321.
  L-Glutamine => Ammonia + L-Glutamate. L-Glutamine + H2O <=> L-Glutamate + Ammonia (R00256, EC 3.5.1.2, 6.3.5.5). Catalysed by glutaminase: GLS (137477381); carbamoyl-phosphate synthase / aspartate carbamoyltransferase / dihydroorotase: CAD (137470069).
  L-Glutamine => Carbamoyl phosphate. 2 ATP + L-Glutamine + HCO3- + H2O <=> 2 ADP + Orthophosphate + L-Glutamate + Carbamoyl phosphate (R00575, EC 6.3.5.5). Catalysed by carbamoyl-phosphate synthase / aspartate carbamoyltransferase / dihydroorotase: CAD.
  2-Oxoglutaramate => 2-Oxoglutarate. 2-Oxoglutaramate + H2O <=> 2-Oxoglutarate + Ammonia (R00269, EC 3.5.1.3). Catalysed by omega-amidase: NIT2 (137468837).
  L-Glutamine => D-Glucosamine 6-phosphate. L-Glutamine + D-Fructose 6-phosphate <=> L-Glutamate + D-Glucosamine 6-phosphate (R00768, EC 2.6.1.16). Catalysed by glutamine---fructose-6-phosphate transaminase (isomerizing): GFPT1 (137463348), GFPT2 (137483060).
  L-Glutamine => 5-Phosphoribosylamine. 5-Phosphoribosylamine + Diphosphate + L-Glutamate <=> L-Glutamine + 5-Phospho-alpha-D-ribose 1-diphosphate + H2O (R01072, EC 2.4.2.14). Catalysed by amidophosphoribosyltransferase: PPAT (137472092).
  L-Alanine <=> Pyruvate. L-Alanine + 2-Oxoglutarate <=> Pyruvate + L-Glutamate (R00258, EC 2.6.1.2). Catalysed by alanine transaminase: GPT2 (137481116).
  L-Alanine => Pyruvate. L-Alanine + Glyoxylate <=> Pyruvate + Glycine (R00369, EC 2.6.1.44). Catalysed by alanine-glyoxylate transaminase / (R)-3-amino-2-methylpropionate-pyruvate transaminase: AGXT2 (137465065); alanine-glyoxylate transaminase / serine-glyoxylate transaminase / serine-pyruvate transaminase: AGXT (137480220).
  2-Oxosuccinamate => Oxaloacetate. 2-Oxosuccinamate + H2O <=> Oxaloacetate + Ammonia (R00348, EC 3.5.1.3). Catalysed by omega-amidase: NIT2.
  L-Aspartate <=> Oxaloacetate. L-Aspartate + 2-Oxoglutarate <=> Oxaloacetate + L-Glutamate (R00355, EC 2.6.1.1). Catalysed by aspartate aminotransferase, mitochondrial: GOT2 (137481276).
  D-Aspartate => Oxaloacetate. D-Aspartate + H2O + Oxygen <=> Oxaloacetate + Ammonia + Hydrogen peroxide (R00359, EC 1.4.3.1). Catalysed by D-aspartate oxidase: DDO (137470667).
  L-Asparagine => L-Aspartate. L-Asparagine + H2O <=> L-Aspartate + Ammonia (R00485, EC 3.5.1.1). Catalysed by L-asparaginase / beta-aspartyl-peptidase: ASRGL1 (137470446).
  L-Aspartate => N-Acetyl-L-aspartate. Acetyl-CoA + L-Aspartate <=> CoA + N-Acetyl-L-aspartate (R00487, EC 2.3.1.17). Catalysed by aspartate N-acetyltransferase: ASPNAT (137472941).
  L-Aspartate <=> L-Asparagine. ATP + L-Aspartate + L-Glutamine + H2O <=> AMP + Diphosphate + L-Asparagine + L-Glutamate (R00578, EC 6.3.5.4). Catalysed by asparagine synthase (glutamine-hydrolysing): ASNS (137485780).
  L-Aspartate => N6-(1,2-Dicarboxyethyl)-AMP. GTP + IMP + L-Aspartate <=> GDP + Orthophosphate + N6-(1,2-Dicarboxyethyl)-AMP (R01135, EC 6.3.4.4). Catalysed by adenylosuccinate synthase: ADSS2 (137471235), ADSS1 (137475204).
  N6-(1,2-Dicarboxyethyl)-AMP => Fumarate. N6-(1,2-Dicarboxyethyl)-AMP <=> Fumarate + AMP (R01083, EC 4.3.2.2). Catalysed by adenylosuccinate lyase: ADSL (137474617).
  L-Aspartate => N-Carbamoyl-L-aspartate. Carbamoyl phosphate + L-Aspartate <=> Orthophosphate + N-Carbamoyl-L-aspartate (R01397, EC 2.1.3.2). Catalysed by carbamoyl-phosphate synthase / aspartate carbamoyltransferase / dihydroorotase: CAD.
  L-Aspartate => N-(L-Arginino)succinate. ATP + L-Citrulline + L-Aspartate <=> AMP + Diphosphate + N-(L-Arginino)succinate (R01954, EC 6.3.4.5). Catalysed by argininosuccinate synthase: ASS1 (137486184).
  N-(L-Arginino)succinate => Fumarate. N-(L-Arginino)succinate <=> Fumarate + L-Arginine (R01086, EC 4.3.2.1). Catalysed by argininosuccinate lyase: 137485706, 137485708.
  N-Acetylaspartylglutamate => N-Acetyl-L-aspartate. N-Acetylaspartylglutamate + H2O <=> N-Acetyl-L-aspartate + L-Glutamate (R10687, EC 3.4.17.21). Catalysed by glutamate carboxypeptidase II (folate hydrolase 1): 137469120.
  N-Acetylaspartylglutamylglutamate => N-Acetylaspartylglutamate. N-Acetylaspartylglutamylglutamate + H2O <=> N-Acetylaspartylglutamate + L-Glutamate (R10688, EC 3.4.17.21). Catalysed by glutamate carboxypeptidase II (folate hydrolase 1): 137469120.

This pathway is Alanine, aspartate and glutamate metabolism - Anomalospiza imberbis (cuckoo-finch).
KEGG pathway aib00250
Class: Metabolism > Amino acid metabolism
